Phospholipid biosynthesis in Trabulsiella odontotermitis TBY01

Genome GCF_030053895.1 (Gammaproteobacteria); 8 of 8 orthologous groups present.

- PlsB, Glycerol-3-phosphate O-acyltransferase (COG2937; EC 2.3.1.15): QMG90_RS20495 (WP_283281520.1, 806 aa)
  sn-glycerol 3-phosphate + an acyl-CoA = a 1-acyl-sn-glycero-3-phosphate + CoA
- PlsC, 1-acyl-sn-glycerol-3-phosphate acyltransferase (COG0204; EC 2.3.1.51): QMG90_RS03270 (WP_054178856.1, 245 aa), QMG90_RS05215 (WP_283282887.1, 719 aa), QMG90_RS20615 (WP_283281552.1, 213 aa), QMG90_RS21820 (WP_283281907.1, 302 aa)
  a 1-acyl-sn-glycero-3-phosphate + an acyl-CoA = a 1,2-diacyl-sn-glycero-3-phosphate + CoA
- CdsA, CDP-diglyceride synthetase (COG0575; EC 2.7.7.41): QMG90_RS17355 (WP_283280862.1, 285 aa)
  a 1,2-diacyl-sn-glycero-3-phosphate + CTP + H(+) = a CDP-1,2-diacyl-sn-glycerol + diphosphate
- Cls, Phosphatidylserine/phosphatidylglycerophosphate/cardiolipin synthase (COG1502; EC 2.7.8.8): QMG90_RS06310 (WP_283283901.1, 451 aa), QMG90_RS12195 (WP_283279880.1, 486 aa), QMG90_RS14470 (WP_283280330.1, 413 aa)
  a CDP-1,2-diacyl-sn-glycerol + L-serine = a 1,2-diacyl-sn-glycero-3-phospho-L-serine + CMP + H(+)
- Psd, Phosphatidylserine decarboxylase (COG0688; EC 4.1.1.65): QMG90_RS20055 (WP_283281412.1, 322 aa)
  a 1,2-diacyl-sn-glycero-3-phospho-L-serine + H(+) = a 1,2-diacyl-sn-glycero-3-phosphoethanolamine + CO2
- PgsA, Phosphatidylglycerophosphate synthase (COG0558; EC 2.7.8.5): QMG90_RS10125 (WP_283283684.1, 203 aa), QMG90_RS13210 (WP_038153316.1, 182 aa), QMG90_RS20610 (WP_283281550.1, 220 aa)
  a CDP-1,2-diacyl-sn-glycerol + sn-glycerol 3-phosphate = a 1,2-diacyl-sn-glycero-3-phospho-(1'-sn-glycero-3'-phosphate) + CMP + H(+)
- PgpA, Phosphatidylglycerophosphatase A (COG1267; EC 3.1.3.27): QMG90_RS16515 (WP_283280731.1, 182 aa)
  a 1,2-diacyl-sn-glycero-3-phospho-(1'-sn-glycero-3'-phosphate) + H2O = a 1,2-diacyl-sn-glycero-3-phospho-(1'-sn-glycerol) + phosphate
- PgpB, Membrane-associated phospholipid phosphatase (COG0671; EC 3.1.3.27): QMG90_RS10465 (WP_283283739.1, 254 aa), QMG90_RS14160 (WP_283283968.1, 202 aa)
  a 1,2-diacyl-sn-glycero-3-phospho-(1'-sn-glycero-3'-phosphate) + H2O = a 1,2-diacyl-sn-glycero-3-phospho-(1'-sn-glycerol) + phosphate
